Viral life cycle - HIV-1 - Mycolicibacterium smegmatis MC2 155
KEGG pathway msg03250
Organism: Mycolicibacterium smegmatis MC2 155 (Prokaryotes > Bacteria > Actinomycetota > Mycolicibacterium)
Genes are placed on KEGG's reference pathway by orthology. The organism may not use every step.
Class: Genetic Information Processing > Information processing in viruses

## Genes
ppiA (MSMEI_0026): putative peptidyl-prolyl cis-trans isomerase A [K03767; EC 5.2.1.8]
